Brassinosteroid biosynthesis - Vigna unguiculata (cowpea)
KEGG pathway vun00905
Organism: Vigna unguiculata (cowpea) (Eukaryotes > Plants > Eudicots > Pea family)
The steps and any description are KEGG's general ones. This genome's genes are matched to them by orthology.
Class: Metabolism > Metabolism of terpenoids and polyketides

Castasterone biosynthesis, plants, campesterol => castasterone (module M00371, complete in this genome)
(1) Campesterol => 22alpha-Hydroxy-campesterol. Campesterol + Oxygen + [Reduced NADPH---hemoprotein reductase] <=> 22alpha-Hydroxy-campesterol + [Oxidized NADPH---hemoprotein reductase] + H2O (R07445, EC 1.14.14.178). Catalysed by steroid 22S-hydroxylase: DWF4 (114166425), 114179641.
(2) 22alpha-Hydroxy-campesterol => (22S)-22-Hydroxycampest-4-en-3-one. 22alpha-Hydroxy-campesterol + [Reduced NADPH---hemoprotein reductase] + Oxygen <=> (22S)-22-Hydroxycampest-4-en-3-one + [Oxidized NADPH---hemoprotein reductase] + 2 H2O (R07446, EC 1.14.19.79). Catalysed by 3beta,22alpha-dihydroxysteroid 3-dehydrogenase: 114162864, 114193700.
(3) (22S)-22-Hydroxycampest-4-en-3-one => 22alpha-Hydroxy-5alpha-campestan-3-one. (22S)-22-Hydroxycampest-4-en-3-one + NADPH + H+ <=> 22alpha-Hydroxy-5alpha-campestan-3-one + NADP+ (R07447, EC 1.3.1.22). Catalysed by steroid 5-alpha-reductase: DET2 (114183950).
(4) 22alpha-Hydroxy-5alpha-campestan-3-one => 3-Dehydro-6-deoxoteasterone. 22alpha-Hydroxy-5alpha-campestan-3-one + [Reduced NADPH---hemoprotein reductase] + Oxygen <=> 3-Dehydro-6-deoxoteasterone + [Oxidized NADPH---hemoprotein reductase] + H2O (R07791, EC 1.14.14.147). Catalysed by 3-epi-6-deoxocathasterone 23-monooxygenase: ROT3 (114174236), 114179716; 3-epi-6-deoxocathasterone 23-monooxygenase: CYP90D1 (114166334).
(5) 3-Dehydro-6-deoxoteasterone <=> 6-Deoxotyphasterol. Reaction R07473. No gene is listed for this step.
(6) 6-Deoxotyphasterol => 6-Deoxocastasterone. 6-Deoxotyphasterol + NADPH + H+ + Oxygen <=> 6-Deoxocastasterone + NADP+ + H2O (R07474, EC 1.14.-.-). Catalysed by typhasterol/6-deoxotyphasterol 2alpha-hydroxylase: 114166699.
(7) 6-Deoxocastasterone => 6alpha-Hydroxycastasterone. 6-Deoxocastasterone + Oxygen + [Reduced NADPH---hemoprotein reductase] <=> 6alpha-Hydroxycastasterone + H2O + [Oxidized NADPH---hemoprotein reductase] (R07450, EC 1.14.14.179). Catalysed by brassinosteroid 6-oxygenase: 114166182, 114181354, 114183716.
(8) 6alpha-Hydroxycastasterone => Castasterone. 6alpha-Hydroxycastasterone + Oxygen + [Reduced NADPH---hemoprotein reductase] <=> Castasterone + 2 H2O + [Oxidized NADPH---hemoprotein reductase] (R07451, EC 1.14.14.179). Catalysed by brassinosteroid 6-oxygenase: 114166182, 114181354, 114183716.

Further reactions
Campest-4-en-3-one => 5alpha-Campestan-3-one. Campest-4-en-3-one + NADPH + H+ <=> 5alpha-Campestan-3-one + NADP+ (R07429, EC 1.3.1.22). Catalysed by steroid 5-alpha-reductase: DET2.
5alpha-Campestan-3-one => 22alpha-Hydroxy-5alpha-campestan-3-one. 5alpha-Campestan-3-one + Oxygen + [Reduced NADPH---hemoprotein reductase] <=> 22alpha-Hydroxy-5alpha-campestan-3-one + [Oxidized NADPH---hemoprotein reductase] + H2O (R07453, EC 1.14.14.178). Catalysed by steroid 22S-hydroxylase: DWF4, 114179641.
6-Deoxocathasterone => 6-Deoxoteasterone. 6-Deoxocathasterone + Oxygen <=> 6-Deoxoteasterone + H2O (R07448, EC 1.14.-.-). Catalysed by 3-epi-6-deoxocathasterone 23-monooxygenase: ROT3, 114179716; 3-epi-6-deoxocathasterone 23-monooxygenase: CYP90D1.
3-Dehydro-6-deoxoteasterone => 3-Dehydroteasterone. 3-Dehydro-6-deoxoteasterone + 2 Oxygen + 2 [Reduced NADPH---hemoprotein reductase] <=> 3-Dehydroteasterone + 3 H2O + 2 [Oxidized NADPH---hemoprotein reductase] (R07457, EC 1.14.14.179). Catalysed by brassinosteroid 6-oxygenase: 114166182, 114181354, 114183716.
Typhasterol => Castasterone. Typhasterol + NADPH + H+ + Oxygen <=> Castasterone + NADP+ + H2O (R07470, EC 1.14.-.-). Catalysed by typhasterol/6-deoxotyphasterol 2alpha-hydroxylase: 114166699.
Brassinolide <=> 26-Hydroxybrassinolide (R09762, EC 1.14.-.-). Catalysed by PHYB activation tagged suppressor 1: 114162603, 114176423.
Castasterone <=> 26-Hydroxycastasterone (R09761, EC 1.14.-.-). Catalysed by PHYB activation tagged suppressor 1: 114162603, 114176423.
6-Deoxoteasterone => Teasterone. 6-Deoxoteasterone + 2 Oxygen + 2 [Reduced NADPH---hemoprotein reductase] <=> Teasterone + 3 H2O + 2 [Oxidized NADPH---hemoprotein reductase] (R07455, EC 1.14.14.179). Catalysed by brassinosteroid 6-oxygenase: 114166182, 114181354, 114183716.
6-Deoxoteasterone <=> 3-Dehydro-6-deoxoteasterone. 6-Deoxoteasterone + [Reduced NADPH---hemoprotein reductase] + Oxygen <=> 3-Dehydro-6-deoxoteasterone + [Oxidized NADPH---hemoprotein reductase] + 2 H2O (R12965, EC 1.14.19.79). Catalysed by 3beta,22alpha-dihydroxysteroid 3-dehydrogenase: 114162864, 114193700.
3-epi-6-Deoxocathasterone => 6-Deoxotyphasterol. 3-epi-6-Deoxocathasterone + [Reduced NADPH---hemoprotein reductase] + Oxygen <=> 6-Deoxotyphasterol + [Oxidized NADPH---hemoprotein reductase] + H2O (R07792, EC 1.14.14.147). Catalysed by 3-epi-6-deoxocathasterone 23-monooxygenase: ROT3, 114179716; 3-epi-6-deoxocathasterone 23-monooxygenase: CYP90D1.
6-Deoxotyphasterol => Typhasterol. 6-Deoxotyphasterol + 2 Oxygen + 2 [Reduced NADPH---hemoprotein reductase] <=> Typhasterol + 3 H2O + 2 [Oxidized NADPH---hemoprotein reductase] (R07458, EC 1.14.14.179). Catalysed by brassinosteroid 6-oxygenase: 114166182, 114181354, 114183716.
Campestanol => 6-Deoxocathasterone. Campestanol + Oxygen + [Reduced NADPH---hemoprotein reductase] <=> 6-Deoxocathasterone + [Oxidized NADPH---hemoprotein reductase] + H2O (R07454, EC 1.14.14.178). Catalysed by steroid 22S-hydroxylase: DWF4, 114179641.
6-Oxocampestanol => Cathasterone. 6-Oxocampestanol + Oxygen + NADPH <=> Cathasterone + NADP+ + H2O (R07430, EC 1.14.13.-). Catalysed by steroid 22S-hydroxylase: DWF4, 114179641.
Cathasterone => Teasterone. Cathasterone + Oxygen + Reduced acceptor <=> Teasterone + H2O + Acceptor (R07431, EC 1.14.-.-). Catalysed by 3-epi-6-deoxocathasterone 23-monooxygenase: ROT3, 114179716; 3-epi-6-deoxocathasterone 23-monooxygenase: CYP90D1.
Campest-4-en-3-one => (22S)-22-Hydroxycampest-4-en-3-one. Campest-4-en-3-one + Oxygen + [Reduced NADPH---hemoprotein reductase] <=> (22S)-22-Hydroxycampest-4-en-3-one + [Oxidized NADPH---hemoprotein reductase] + H2O (R07452, EC 1.14.14.178). Catalysed by steroid 22S-hydroxylase: DWF4, 114179641.
(22S)-22-Hydroxycampest-4-en-3-one => (22R,23R)-22,23-Dihydroxy-campest-4-en-3-one. (22S)-22-Hydroxycampest-4-en-3-one + [Reduced NADPH---hemoprotein reductase] + Oxygen <=> (22R,23R)-22,23-Dihydroxy-campest-4-en-3-one + [Oxidized NADPH---hemoprotein reductase] + H2O (R07787, EC 1.14.14.147). Catalysed by 3-epi-6-deoxocathasterone 23-monooxygenase: ROT3, 114179716; 3-epi-6-deoxocathasterone 23-monooxygenase: CYP90D1.
22alpha-Hydroxy-campesterol => (22R,23R)-22,23-Dihydroxycampesterol. 22alpha-Hydroxy-campesterol + [Reduced NADPH---hemoprotein reductase] + Oxygen <=> (22R,23R)-22,23-Dihydroxycampesterol + [Oxidized NADPH---hemoprotein reductase] + H2O (R07786, EC 1.14.14.147). Catalysed by 3-epi-6-deoxocathasterone 23-monooxygenase: ROT3, 114179716; 3-epi-6-deoxocathasterone 23-monooxygenase: CYP90D1.

Modules complete in this genome
Castasterone biosynthesis, plants, campesterol => castasterone (M00371)
